Organism: Triticum aestivum
Source: MapMan bin assignment (PLAZA 5.0)

Membrane V0 subcomplex (25):
LOC100146091 LOC100146098 LOC100192131 LOC123046968 LOC123050235 LOC123061368 LOC123061449 LOC123062504 LOC123070014 LOC123070097 LOC123071314 LOC123078541 LOC123079654 LOC123085291 LOC123086582 LOC123088241 LOC123092751 LOC123096403 LOC123098046 LOC123111034 LOC123120084 LOC123179869 LOC123185681 LOC123186257 TraesCS5A03G0324800

Peripheral V1 subcomplex (46):
LOC100146088, LOC100146089, LOC100146090, LOC100146092, LOC100146099, LOC123044590, LOC123046553, LOC123047161, LOC123054967, LOC123060714, LOC123061272, LOC123061742, LOC123069284, LOC123070264, LOC123070377, LOC123070878, LOC123077808, LOC123078344, LOC123078709, LOC123078834, LOC123093549, LOC123094251, LOC123106604, LOC123127325, LOC123130455,
LOC123133948, LOC123137033, LOC123141326, LOC123144402, LOC123148034, LOC123148528, LOC123149306, LOC123149800, LOC123152207, LOC123159221, LOC123164547, LOC123168988, LOC123171223, LOC123182233, LOC123188338, LOC123190289, LOC123190818, LOC778410, LOC780589, TraesCS1A03G0866900, TraesCS7A03G0675500

Assembly factor (5):
LOC123054314 LOC123092966 LOC123098232 LOC123190198 TraesCS2B03G1129400

MapMan bin: Solute transport > primary active transport > V-type ATPase complex
Identifier: 24.1.1
Parent bin: Solute transport > primary active transport
Child terms with annotated genes: Solute transport > primary active transport > V-type ATPase complex > membrane V0 subcomplex (25); Solute transport > primary active transport > V-type ATPase complex > peripheral V1 subcomplex (46); Solute transport > primary active transport > V-type ATPase complex > assembly factor (VMA21) (5)
